S-adenosylmethioninamine biosynthesis in Sinobaca qinghaiensis

Class: Amine and polyamine biosynthesis. Proteins placed by automatic annotation (unreviewed entries).

Sub-pathway: S-adenosylmethioninamine from S-adenosyl-L-methionine
Step 1 of 1: adenosylmethionine decarboxylase (EC 4.1.1.50). Genes: speH (ATL39_1436, A0A419V6X7)
  S-adenosyl-L-methionine + H(+) = S-adenosyl 3-(methylsulfanyl)propylamine + CO2 [RHEA:15981]
